Organism: Alkalibaculum bacchi. Proteins placed by automatic annotation (unreviewed entries).

Sub-pathway: L-homoserine from L-aspartate
Step 1 of 3: aspartate kinase (EC 2.7.2.4). Genes: DES36_12616 (A0A366HZL0), DES36_10968 (A0A366I758), DES36_102128 (A0A366IFT6)
  L-aspartate + ATP = 4-phospho-L-aspartate + ADP [RHEA:23776]
Step 2 of 3: aspartate-semialdehyde dehydrogenase (EC 1.2.1.11). Genes: asd (DES36_10964, A0A366I612)
  L-aspartate 4-semialdehyde + phosphate + NADP(+) = 4-phospho-L-aspartate + NADPH + H(+) [RHEA:24284]
Step 3 of 3: homoserine dehydrogenase (EC 1.1.1.3). Genes: DES36_102129 (A0A366IFY0)
  L-homoserine + NADP(+) = L-aspartate 4-semialdehyde + NADPH + H(+) [RHEA:15761]

Sub-pathway: L-methionine from L-homocysteine (MetH route)
Step 1 of 1: methionine synthase (EC 2.1.1.13). Genes: DES36_10195 (A0A366IHQ6)
  (6S)-5-methyl-5,6,7,8-tetrahydrofolate + L-homocysteine = (6S)-5,6,7,8-tetrahydrofolate + L-methionine [RHEA:11172]

Sub-pathway: O-acetyl-L-homoserine from L-homoserine
Step 1 of 1: homoserine O-acetyltransferase (EC 2.3.1.31). Genes: metAA (DES36_1067, A0A366IB51)
  L-homoserine + acetyl-CoA = O-acetyl-L-homoserine + CoA [RHEA:13701]

Pathway: L-methionine biosynthesis via de novo pathway (amino-acid biosynthesis) in Alkalibaculum bacchi.
